A KEGG organism pathway
Organism: Aquisphaera giovannonii (Prokaryotes > Bacteria > Planctomycetota > Aquisphaera)
Projected from a reference pathway through KEGG orthologs, so not all of it need apply to this organism.

Reaction sequence 1:
(1) GTP => Formamidopyrimidine nucleoside triphosphate. GTP + H2O <=> Formamidopyrimidine nucleoside triphosphate (R00428, EC 3.5.4.16). Catalysed by GTP cyclohydrolase IA: folE (OJF2_43330).
(2) Formamidopyrimidine nucleoside triphosphate => 2,5-Diaminopyrimidine nucleoside triphosphate. Formamidopyrimidine nucleoside triphosphate + H2O <=> 2,5-Diaminopyrimidine nucleoside triphosphate + Formate (R05046, EC 3.5.4.16). Catalysed by GTP cyclohydrolase IA: folE.
(3) 2,5-Diaminopyrimidine nucleoside triphosphate <=> 2,5-Diamino-6-(5'-triphosphoryl-3',4'-trihydroxy-2'-oxopentyl)-amino-4-oxopyrimidine (R05048, EC 3.5.4.16). Catalysed by GTP cyclohydrolase IA: folE.
(4) 2,5-Diamino-6-(5'-triphosphoryl-3',4'-trihydroxy-2'-oxopentyl)-amino-4-oxopyrimidine => 7,8-Dihydroneopterin 3'-triphosphate. 7,8-Dihydroneopterin 3'-triphosphate + H2O <=> 2,5-Diamino-6-(5'-triphosphoryl-3',4'-trihydroxy-2'-oxopentyl)-amino-4-oxopyrimidine (R04639, EC 3.5.4.16). Catalysed by GTP cyclohydrolase IA: folE.
(5) 7,8-Dihydroneopterin 3'-triphosphate => 6-Carboxy-5,6,7,8-tetrahydropterin. 7,8-Dihydroneopterin 3'-triphosphate + H2O <=> 6-Carboxy-5,6,7,8-tetrahydropterin + Acetaldehyde + Triphosphate (R09959, EC 4.1.2.50). Catalysed by 6-pyruvoyltetrahydropterin/6-carboxytetrahydropterin synthase: queD (OJF2_17840), OJF2_59310.
(6) 6-Carboxy-5,6,7,8-tetrahydropterin => 7-Carboxy-7-carbaguanine. 6-Carboxy-5,6,7,8-tetrahydropterin <=> 7-Carboxy-7-carbaguanine + Ammonia (R10002, EC 4.3.99.3). Catalysed by 7-carboxy-7-deazaguanine synthase: queE_1 (OJF2_15370).
(7) 7-Carboxy-7-carbaguanine => 7-Cyano-7-carbaguanine. 2 ATP + Ammonia + 7-Carboxy-7-carbaguanine <=> 2 AMP + 2 Diphosphate + 7-Cyano-7-carbaguanine (R09978, EC 6.3.4.20). Catalysed by 7-cyano-7-deazaguanine synthase: queC_1 (OJF2_17830), queC_2 (OJF2_57810).
(8) 7-Cyano-7-carbaguanine => 7-Aminomethyl-7-carbaguanine. 7-Aminomethyl-7-carbaguanine + 2 NADP+ <=> 7-Cyano-7-carbaguanine + 2 NADPH + 2 H+ (R07605, EC 1.7.1.13). Catalysed by 7-cyano-7-deazaguanine reductase: queF (OJF2_68460).

Reaction sequence 2:
(1) GTP => (8S)-3',8-Cyclo-7,8-dihydroguanosine 5'-triphosphate. GTP + S-Adenosyl-L-methionine + Reduced acceptor <=> (8S)-3',8-Cyclo-7,8-dihydroguanosine 5'-triphosphate + 5'-Deoxyadenosine + L-Methionine + Acceptor (R09394, EC 4.1.99.22). Catalysed by GTP 3',8-cyclase: moaA_1 (OJF2_21440).
(2) (8S)-3',8-Cyclo-7,8-dihydroguanosine 5'-triphosphate => Precursor Z. (8S)-3',8-Cyclo-7,8-dihydroguanosine 5'-triphosphate + H2O <=> Precursor Z + Diphosphate (R11372, EC 4.6.1.17). Catalysed by cyclic pyranopterin monophosphate synthase: moaC1 (OJF2_36060).
(3) Precursor Z => Molybdopterin. Precursor Z + 2 Thiocarboxy-[sulfur-carrier protein] <=> Molybdopterin + 2 Sulfur-carrier protein (R09395, EC 2.8.1.12). Catalysed by molybdopterin synthase catalytic subunit: moaE (OJF2_21430).
(4) Molybdopterin => Adenylated molybdopterin. ATP + Molybdopterin <=> Diphosphate + Adenylated molybdopterin (R09726, EC 2.7.7.75). Catalysed by molybdopterin adenylyltransferase: moaB (OJF2_61220).
(5) Adenylated molybdopterin => Molybdoenzyme molybdenum cofactor. Adenylated molybdopterin + Molybdate <=> Molybdoenzyme molybdenum cofactor + AMP + H2O (R09735, EC 2.10.1.1). Catalysed by molybdopterin molybdotransferase: moeA (OJF2_67980).

Reaction sequence 3 (genes listed for only part of it):
(1) GTP => Formamidopyrimidine nucleoside triphosphate. Reaction R00428 (folE), as in step 1 of reaction sequence 1.
(2) Formamidopyrimidine nucleoside triphosphate => 2,5-Diaminopyrimidine nucleoside triphosphate. Reaction R05046 (folE), as in step 2 of reaction sequence 1.
(3) 2,5-Diaminopyrimidine nucleoside triphosphate => 2,5-Diamino-6-(5'-triphosphoryl-3',4'-trihydroxy-2'-oxopentyl)-amino-4-oxopyrimidine. Reaction R05048 (folE), as in step 3 of reaction sequence 1.
(4) 2,5-Diamino-6-(5'-triphosphoryl-3',4'-trihydroxy-2'-oxopentyl)-amino-4-oxopyrimidine => 7,8-Dihydroneopterin 3'-triphosphate. Reaction R04639 (folE), as in step 4 of reaction sequence 1.
(5) 7,8-Dihydroneopterin 3'-triphosphate => Dihydroneopterin phosphate. Reaction R04638. No gene is listed for this step.
(6) Dihydroneopterin phosphate => 7,8-Dihydroneopterin. Reaction R04621. No gene is listed for this step.
* Alternative to steps 5-6: 7,8-Dihydroneopterin 3'-triphosphate => 7,8-Dihydroneopterin. 7,8-Dihydroneopterin 3'-triphosphate + 3 H2O <=> 7,8-Dihydroneopterin + 3 Orthophosphate (R04620, EC 3.1.3.1). Catalysed by alkaline phosphatase: phoA (OJF2_04570); alkaline phosphatase D: phoD (OJF2_76600).
(7) 7,8-Dihydroneopterin => 6-(Hydroxymethyl)-7,8-dihydropterin. Reaction R03504. No gene is listed for this step.
(8) 6-(Hydroxymethyl)-7,8-dihydropterin => 6-Hydroxymethyl-7,8-dihydropterin diphosphate. ATP + 6-(Hydroxymethyl)-7,8-dihydropterin <=> AMP + 6-Hydroxymethyl-7,8-dihydropterin diphosphate (R03503, EC 2.7.6.3). Catalysed by 2-amino-4-hydroxy-6-hydroxymethyldihydropteridine diphosphokinase: folK (OJF2_15260).
(9) From the product of step 7: 6-(Hydroxymethyl)-7,8-dihydropterin => Dihydropteroate. 6-(Hydroxymethyl)-7,8-dihydropterin + 4-Aminobenzoate <=> Dihydropteroate + H2O (R03066, EC 2.5.1.15). Catalysed by dihydropteroate synthase: folP (OJF2_26310).
(10) From the product of step 8: 6-Hydroxymethyl-7,8-dihydropterin diphosphate => Dihydropteroate. 6-Hydroxymethyl-7,8-dihydropterin diphosphate + 4-Aminobenzoate <=> Diphosphate + Dihydropteroate (R03067, EC 2.5.1.15). Catalysed by dihydropteroate synthase: folP.
(11) Dihydropteroate => Dihydrofolate. ATP + Dihydropteroate + L-Glutamate <=> ADP + Orthophosphate + Dihydrofolate (R02237, EC 6.3.2.12, 6.3.2.17). Catalysed by dihydrofolate synthase / folylpolyglutamate synthase: OJF2_63750.
(12) Dihydrofolate <=> Tetrahydrofolate. Tetrahydrofolate + NAD+ <=> Dihydrofolate + NADH + H+ (R00936, EC 1.5.1.3). Catalysed by dihydrofolate reductase: dfrA (OJF2_18330). Alternatively: Tetrahydrofolate + NADP+ <=> Dihydrofolate + NADPH + H+ (R00939, EC 1.5.1.3). Catalysed by dihydrofolate reductase: dfrA.

Further reactions:
* GTP => 2,5-Diamino-6-(5-phospho-D-ribosylamino)pyrimidin-4(3H)-one. GTP + 4 H2O <=> Formate + 2,5-Diamino-6-(5-phospho-D-ribosylamino)pyrimidin-4(3H)-one + 2 Orthophosphate (R00425, EC 3.5.4.25). Catalysed by 3,4-dihydroxy 2-butanone 4-phosphate synthase / GTP cyclohydrolase II: ribBA (OJF2_46790).
* 7,8-Dihydroneopterin 3'-triphosphate => 6-Pyruvoyltetrahydropterin. 7,8-Dihydroneopterin 3'-triphosphate <=> 6-Pyruvoyltetrahydropterin + Triphosphate (R04286, EC 4.2.3.12). Catalysed by 6-pyruvoyltetrahydropterin/6-carboxytetrahydropterin synthase: queD, OJF2_59310.
* Dihydrofolate <=> Folate. Dihydrofolate + NAD+ <=> Folate + NADH + H+ (R02235, EC 1.5.1.3). Catalysed by dihydrofolate reductase: dfrA.
* Folate => Tetrahydrofolate. Tetrahydrofolate + 2 NAD+ <=> Folate + 2 NADH + 2 H+ (R00937, EC 1.5.1.3). Catalysed by dihydrofolate reductase: dfrA.
* Tetrahydrofolate <=> THF-L-glutamate. ATP + Tetrahydrofolate + L-Glutamate <=> ADP + Orthophosphate + THF-L-glutamate (R00942, EC 6.3.2.17). Catalysed by dihydrofolate synthase / folylpolyglutamate synthase: OJF2_63750.
* Folate => Tetrahydrofolate. Tetrahydrofolate + 2 NADP+ <=> Folate + 2 NADPH + 2 H+ (R00940, EC 1.5.1.3). Catalysed by dihydrofolate reductase: dfrA.
* Dihydrofolate <=> Folate. Dihydrofolate + NADP+ <=> Folate + NADPH + H+ (R02236, EC 1.5.1.3). Catalysed by dihydrofolate reductase: dfrA.
* 4a-Hydroxytetrahydrobiopterin => Dihydrobiopterin. 4a-Hydroxytetrahydrobiopterin <=> Dihydrobiopterin + H2O (R04734, EC 4.2.1.96). Catalysed by 4a-hydroxytetrahydrobiopterin dehydratase: OJF2_50180, OJF2_64970.
* 7,8-Dihydrobiopterin => Tetrahydrobiopterin. Tetrahydrobiopterin + NADP+ <=> 7,8-Dihydrobiopterin + NADPH + H+ (R11765, EC 1.5.1.3). Catalysed by dihydrofolate reductase: dfrA.
* Molybdoenzyme molybdenum cofactor => Guanylyl molybdenum cofactor. Molybdoenzyme molybdenum cofactor + GTP <=> Guanylyl molybdenum cofactor + Diphosphate (R11581, EC 2.7.7.77). Catalysed by molybdenum cofactor guanylyltransferase: mobA (OJF2_33440).
* Chorismate => 4-Amino-4-deoxychorismate. Chorismate + L-Glutamine <=> 4-Amino-4-deoxychorismate + L-Glutamate (R01716, EC 2.6.1.85). Catalysed by para-aminobenzoate synthetase component II: pabA (OJF2_67970); para-aminobenzoate synthetase component I: pabB (OJF2_11100).
* 5,6,7,8-Tetrahydromethanopterin => Tetrahydrosarcinapterin. ATP + 5,6,7,8-Tetrahydromethanopterin + L-Glutamate <=> ADP + Orthophosphate + Tetrahydrosarcinapterin (R09594, EC 6.3.2.33). Catalysed by tetrahydromethanopterin:alpha-L-glutamate ligase: lysX (OJF2_59290).
* 5-Phospho-alpha-D-ribose 1-diphosphate + 4-Hydroxybenzoate => 4-(beta-D-Ribofuranosyl)phenol 5'-phosphate. 5-Phospho-alpha-D-ribose 1-diphosphate + 4-Hydroxybenzoate <=> 4-(beta-D-Ribofuranosyl)phenol 5'-phosphate + CO2 + Diphosphate (R11102, EC 2.4.2.54). Catalysed by beta-ribofuranosylaminobenzene 5'-phosphate synthase: OJF2_59190.
* THF-polyglutamate <=> THF-polyglutamate. ATP + THF-polyglutamate(n) + L-Glutamate <=> ADP + Orthophosphate + THF-polyglutamate(n+1) (R04241, EC 6.3.2.17). Catalysed by dihydrofolate synthase / folylpolyglutamate synthase: OJF2_63750.

Name of this pathway: Folate biosynthesis - Aquisphaera giovannonii
KEGG pathway agv00790
Class: Metabolism > Metabolism of cofactors and vitamins

Modules complete in this genome:
* Molybdenum cofactor biosynthesis, GTP => molybdenum cofactor (M00880)
* PreQ1 biosynthesis, GTP => 7-Aminomethyl-7-deazaguanine (M00988)
